Organism: Polaribacter butkevichii. Proteins placed by automatic annotation (unreviewed entries).

Sub-pathway: glycine from L-serine
Step 1 of 1: glycine hydroxymethyltransferase (EC 2.1.2.1). Genes: glyA (BTO14_06285, A0A2P6CDB8)
  (6R)-5,10-methylene-5,6,7,8-tetrahydrofolate + glycine + H2O = (6S)-5,6,7,8-tetrahydrofolate + L-serine [RHEA:15481]

Pathway: glycine biosynthesis (amino-acid biosynthesis) in Polaribacter butkevichii.
